Organism: Niabella soli DSM 19437. Proteins placed by automatic annotation (unreviewed entries).

Sub-pathway: D-glyceraldehyde 3-phosphate and glycerone phosphate from D-glucose
Step 2 of 4: glucose-6-phosphate isomerase (EC 5.3.1.9). Genes: pgi (NIASO_05445, W0F0B7)
  alpha-D-glucose 6-phosphate = beta-D-fructose 6-phosphate [RHEA:11816]
Step 3 of 4: diphosphate--fructose-6-phosphate 1-phosphotransferase (EC 2.7.1.90). Genes: NIASO_05310 (W0EZZ2)
  beta-D-fructose 6-phosphate + diphosphate = beta-D-fructose 1,6-bisphosphate + phosphate + H(+) [RHEA:13613]
Step 4 of 4: fructose-bisphosphate aldolase (EC 4.1.2.13). Genes: NIASO_03185 (W0EZ37)
  beta-D-fructose 1,6-bisphosphate = D-glyceraldehyde 3-phosphate + dihydroxyacetone phosphate [RHEA:14729]

Sub-pathway: D-glyceraldehyde 3-phosphate from glycerone phosphate
Step 1 of 1: triose-phosphate isomerase (EC 5.3.1.1). Genes: tpiA (NIASO_06160, W0EZ65)
  D-glyceraldehyde 3-phosphate = dihydroxyacetone phosphate [RHEA:18585]

Sub-pathway: pyruvate from D-glyceraldehyde 3-phosphate
Step 2 of 5: phosphoglycerate kinase (EC 2.7.2.3). Genes: pgk (NIASO_10335, W0EX89)
  (2R)-3-phosphoglycerate + ATP = (2R)-3-phospho-glyceroyl phosphate + ADP [RHEA:14801]
Step 3 of 5: phosphoglycerate mutase (2,3-diphosphoglycerate-dependent) (EC 5.4.2.11); phosphoglycerate mutase (2,3-diphosphoglycerate-independent) (EC 5.4.2.12). Genes: gpmI (NIASO_19355, W0F5Y9)
  (2R)-2-phosphoglycerate = (2R)-3-phosphoglycerate [RHEA:15901]
Step 4 of 5: phosphopyruvate hydratase (EC 4.2.1.11). Genes: eno (NIASO_11525, W0F2Q2)
  (2R)-2-phosphoglycerate = phosphoenolpyruvate + H2O [RHEA:10164]
Step 5 of 5: pyruvate kinase (EC 2.7.1.40). Genes: NIASO_05320 (W0EVD7)
  pyruvate + ATP = phosphoenolpyruvate + ADP + H(+) [RHEA:18157]

Pathway: glycolysis (carbohydrate degradation) in Niabella soli DSM 19437.
